A KEGG organism pathway
Organism: Providencia xihuensis (Prokaryotes > Bacteria > Enterobacteria > Providencia)
Genes are placed on KEGG's reference pathway by orthology. The organism may not use every step.
Only part of this genome's gene assignments is listed here.

## Interactions and regulation (reference wiring, genes placed by orthology)
- qseC activates qseB, kdpE and glrR by phosphorylation.
- glrR indirectly represses expression of ACE2AL_07585 [fusK] and ACE2AL_07590 [fusR].
- qseB induces expression of flhD and flhC.
- qseB represses expression of ACE2AL_07585 [fusK] and ACE2AL_07590 [fusR].
- ACE2AL_07600 [glrK] activates glrR by phosphorylation.
- ACE2AL_07585 [fusK] activates ACE2AL_07590 [fusR] by phosphorylation.
- crp induces expression of zur.

## Genes
- ribA (ACE2AL_10165): GTP cyclohydrolase II [K01497; EC 3.5.4.25]
- ACE2AL_10055: gamma-glutamyl-gamma-aminobutyrate hydrolase family protein [K01658; EC 4.1.3.27]
- livG (ACE2AL_17200): branched-chain amino acid transport system ATP-binding protein [K01995]
- livF (ACE2AL_17195): branched-chain amino acid transport system ATP-binding protein [K01996]
- livH (ACE2AL_17210): branched-chain amino acid transport system permease protein [K01997]
- ACE2AL_17215: branched-chain amino acid ABC transporter substrate-binding protein [K01999]
- ACE2AL_16290: dipeptide ABC transporter ATP-binding protein [K02031]
- flhC (ACE2AL_13490): flagellar transcriptional activator FlhC [K02402]
- flhD (ACE2AL_13495): flagellar transcriptional activator FlhD [K02403]
- secA (ACE2AL_06550): preprotein translocase subunit SecA [K03070; EC 7.4.2.8]
- secB (ACE2AL_20020): preprotein translocase subunit SecB [K03071]
- secE (ACE2AL_01700): preprotein translocase subunit SecE [K03073]
- secG (ACE2AL_18690): preprotein translocase subunit SecG [K03075]
- secY (ACE2AL_19460): preprotein translocase subunit SecY [K03076]
- ffh (ACE2AL_04530): signal recognition particle subunit SRP54 [K03106; EC 3.6.5.4]
- ftsY (ACE2AL_17245): fused signal recognition particle receptor [K03110]
- yajC (ACE2AL_03400): preprotein translocase subunit YajC [K03210]
- yidC (ACE2AL_20330): YidC/Oxa1 family membrane protein insertase [K03217]
- hfq (ACE2AL_18945): host factor-I protein [K03666]
- qseC (ACE2AL_18845): (GenBank) quorum sensing histidine kinase QseC [K07645; EC 2.7.13.3]
- qseB (ACE2AL_18850): (GenBank) quorum sensing response regulator transcription factor QseB [K07666]
- kdpE (ACE2AL_15175): (GenBank) two-component system response regulator KdpE [K07667]
- ACE2AL_07600: sensor histidine kinase [K07711; EC 2.7.13.3]
- glrR (ACE2AL_07610): (GenBank) two-component system response regulator GlrR [K07715]
- zur (ACE2AL_02090): Fur family transcriptional regulator, zinc uptake regulator [K09823]
- oppF (ACE2AL_09965): oligopeptide transport system ATP-binding protein [K10823]
- crp (ACE2AL_01570): cAMP-activated global transcriptional regulator CRP [K10914]
- ribD (ACE2AL_03420): diaminohydroxyphosphoribosylaminopyrimidine deaminase / 5-amino-6-(5-phosphoribosylamino)uracil reductase [K11752; EC 3.5.4.26, 1.1.1.193]
- oppB (ACE2AL_09950): oligopeptide transport system permease protein [K15581]
- oppC (ACE2AL_09955): oligopeptide transport system permease protein [K15582]
- ACE2AL_09960: ABC transporter ATP-binding protein [K15583]
- ACE2AL_05815: efflux transporter outer membrane subunit [K18139]
- ACE2AL_02255: MexW/MexI family multidrug efflux RND transporter permease subunit [K18307]
- ACE2AL_07585: MASE1 domain-containing protein [K20263; EC 2.7.13.3]
- ACE2AL_07590: response regulator [K20264]

Name of this pathway: Quorum sensing - Providencia xihuensis
KEGG pathway pxh02024
Class: Cellular Processes > Cellular community - prokaryotes

Quorum sensing (QS) is a regulatory system that allows bacteria to share information about cell density and adjust gene expression accordingly. All QS bacteria produce and release chemical signal molecules called autoinducers (AIs) that increase in concentration as a function of cell density. The most commonly studied AIs belong to one of the following three categories: acylated homoserine lactones, also referred to as AI-1, used by Gram-negative bacteria; peptide signals, used by Gram-positive bacteria; and AI-2, used by both Gram-negative and Gram-positive bacteria. QS can be divided into at least 4 steps: production of AIs by the bacterial cell; release of AIs, either actively or passively, into the surrounding environment; recognition of AIs by specific receptors; and leading to changes in gene regulation once they exceed a threshold concentration. The processes controlled by QS include virulence, competence, conjugation, antibiotic production, motility, sporulation, and biofilm formation.
